# Protein biosynthesis > organelle machinery > plastidial ribosome > small ribosomal subunit proteome > component psRPS2

Organism: Miscanthus sinensis
Source: MapMan bin assignment (PLAZA 5.0)

Genes assigned to this bin (1):
- Misin09G112900

Identifier: 17.7.2.2.2
Parent bin: Protein biosynthesis > organelle machinery > plastidial ribosome > small ribosomal subunit proteome
